Organism: Theobroma cacao
Source: CocoaCyc enzyme list, placed on PMN pathways by enzyme name (computationally predicted pathway/genome database)

Steps:
1. UDP-α-D-xylose <=> UDP-β-L-arabinopyranose (EC 5.1.3.5)
   enzyme: UDP-xylose 4-epimerase, encoded by Thecc.01G171600, Thecc.01G171500, Thecc.03G273600, Thecc.06G007800

Genes (4): Thecc.01G171600, Thecc.01G171500, Thecc.03G273600, Thecc.06G007800

This is the pathway UDP-β-L-arabinose biosynthesis I (from UDP-α-D-xylose)

Identifier: PWY-63
Synonyms: UDP-L-arabinose biosynthesis (de novo synthesis); UDP-L-arabinose biosynthesis I (from UDP-xylose)
Pathway class: UDP-sugar Biosynthesis
Part of: UDP-sugars interconversion
Linked pathways: UDP-α-D-xylose -> UDP-α-D-xylose biosynthesis
Evidence in the reference record: computational

Summary (from the reference record of this pathway):
General Information: L-Arabinose, the 4-epimer of D-xylose, is a monosaccharide found primarily in plants. It is mainly present in cell wall polymers such as pectic (rhamnogalacturonan I, rhamnogalacturonan II) and hemicellulosic (xylan, xyloglucan) components, as well as in the glycosyl-moieties of proteins such as arabinogalactan proteins and extensions [PMID 10517829, 10640355]. Although little is known of the incorporation of arabinose into these polymers or the contribution of the arabinosyl-substituents to the functions of the wall polymers, it has been demonstrated that arabinose-containing polymers are derived from UDP-L-arabinose, the activated sugar used by arabinosyltransferases. The formation of UDP-L-arabinose occurs via two routes: a) the de novo synthesis route (this pathway) involves the epimerisation of UDP-D-xylose by a UDP-D-xylose 4-epimerase, and b) a salvage pathway leading to the formation of UDP-L-arabinose from free arabinose (UDP-β-L-arabinose biosynthesis II (from β-L-arabinose)). Key Notes on the Enzymes: Few UDP-D-xylose 4-epimerases have been described in the literature although this enzymatic activity has been described for several plants [PMID 192218, 192219, 13821949, 5483919]. One has been purified from wheat germ extract. When the enzymatic activity of this enzyme was tested, the reversible conversion of UDP-L-arabinose (UDP-L-Ara) to UDP-D-xylose (UDP-D-Xyl) was achieved with an equilibrium constant of 1.25 [PMID 5483919]. More recently, the Arabidopsis thaliana MUR4 mutant was described which was shown to be affected in its ability to epimerize UDP-D-Xyl to UDP-L-Ara [PMID 10517829, 12566589]. Although the MUR4 protein was expressed in transgenic yeast cells and shown to possess UDP-D-xylose 4-epimerase activity, the corresponding enzyme has not yet been fully purified. Important Note: In cell wall the majority of arabinose is in a furanose, not pyranose, configuration.
